29216.t000013 targets
Ricinus communis, PlantRegMap

Method: promoter motif matches that lie in conserved elements or pass the FunTFBS conservation filter

Targets with a functional binding site (FunTFBS) (3):
29910.t000032, 29589.t000002, 30167.t000016

Targets with a motif in a conserved element (89):
27561.t000008, 27752.t000003, 27777.t000002, 27798.t000027, 28166.t000019, 28205.t000002, 28324.t000024, 28333.t000002, 28333.t000018, 28565.t000002, 29589.t000029, 29598.t000017, 29600.t000017, 29603.t000011, 29609.t000015, 29625.t000003, 29635.t000018, 29644.t000009, 29654.t000002, 29668.t000001, 29680.t000062, 29693.t000058, 29705.t000023, 29729.t000023, 29736.t000054,
29737.t000020, 29747.t000017, 29751.t000006, 29758.t000040, 29780.t000085, 29790.t000048, 29801.t000118, 29801.t000137, 29801.t000177, 29827.t000006, 29827.t000012, 29827.t000081, 29836.t000005, 29844.t000021, 29844.t000058, 29844.t000077, 29851.t000021, 29864.t000048, 29883.t000023, 29887.t000002, 29889.t000140, 29908.t000273, 29917.t000031, 29917.t000043, 29917.t000076,
29932.t000027, 29932.t000028, 29933.t000080, 29948.t000012, 29958.t000013, 29962.t000003, 29970.t000047, 29983.t000149, 29983.t000174, 30032.t000017, 30068.t000023, 30068.t000077, 30072.t000049, 30072.t000050, 30076.t000022, 30076.t000025, 30113.t000008, 30128.t000154, 30128.t000201, 30128.t000283, 30131.t000223, 30131.t000385, 30137.t000009, 30138.t000153, 30147.t000208,
30156.t000043, 30170.t000022, 30170.t000541, 30170.t000723, 30174.t000097, 30174.t000118, 30174.t000440, 30183.t000005, 30190.t000060, 30190.t000104, 30190.t000588, 30217.t000012, 30225.t000052, 30226.t000048
